Thymidylate biosynthesis in Candidatus Blochmannia pennsylvanicus BPEN

Genome GCF_000011745.1 (Gammaproteobacteria); 2 of 7 orthologous groups present.

- Dut, dUTP pyrophosphatase (dUTPase) (COG0756; EC 3.6.1.23): BPEN_RS03150 (WP_238374080.1, 150 aa)
- Tmk, Thymidylate kinase (COG0125; EC 2.7.4.9): BPEN_RS02030 (WP_011282946.1, 212 aa)
Not found in this genome: NrdD (COG1328), Dcd (COG0717), Dut2 (COG4508), ThyA (COG0207), ThyX (COG1351)
